Gut microbiome atlas model msp_0807: Carbon fixation in photosynthetic organisms
Organism: unclassified Clostridiales 4 (metagenomic species pangenome msp_0807)
3 reactions.
The model file names no subsystems; reactions are grouped by the subsystem or pathway that their identifiers have in BiGG, VMH, KEGG or MetaCyc, so a group may be only a fragment of its pathway.

1. D-Fructose 6-phosphate:D-glyceraldehyde-3-phosphate glycolaldehyde (rxn00785), EC 2.2.1.1
   D-fructose-6-phosphate + Glyceraldehyde3-phosphate ⇌ D-Xylulose5-phosphate + D-Erythrose4-phosphate  (cytosol)

2. Sedoheptulose 1,7-bisphosphate D-glyceraldehyde-3-phosphate-lyase (rxn01334), EC 4.1.2.13
   Sedoheptulose 1,7-bisphosphate ⇌ Glycerone-phosphate + D-Erythrose4-phosphate  (cytosol)

3. ATP:sedoheptulose 7-phosphate (rxn01344), EC 2.7.1.14
   ATP + Volemulose → ADP + Sedoheptulose7-phosphate  (cytosol)